Organism: Humulus lupulus
Source: PlantRegMap
Method: promoter scan with the factor's binding motif, no further support

Genes with the motif in their promoter (273):
HL.SW.v1.0.G044332, HL.SW.v1.0.G018385, HL.SW.v1.0.G044349, HL.SW.v1.0.G016363, HL.SW.v1.0.G029835, HL.SW.v1.0.G004974, HL.SW.v1.0.G026791, HL.SW.v1.0.G025453, HL.SW.v1.0.G018956, HL.SW.v1.0.G046123, HL.SW.v1.0.G007132, HL.SW.v1.0.G035303, HL.SW.v1.0.G007956, HL.SW.v1.0.G037872, HL.SW.v1.0.G000827, HL.SW.v1.0.G009772, HL.SW.v1.0.G037654, HL.SW.v1.0.G017438, HL.SW.v1.0.G017137, HL.SW.v1.0.G042442, HL.SW.v1.0.G011454, HL.SW.v1.0.G001975, HL.SW.v1.0.G016747, HL.SW.v1.0.G024830, HL.SW.v1.0.G021386,
HL.SW.v1.0.G026197, HL.SW.v1.0.G009348, HL.SW.v1.0.G042675, HL.SW.v1.0.G001254, HL.SW.v1.0.G014922, HL.SW.v1.0.G033830, HL.SW.v1.0.G030953, HL.SW.v1.0.G020135, HL.SW.v1.0.G008728, HL.SW.v1.0.G024266, HL.SW.v1.0.G025562, HL.SW.v1.0.G011828, HL.SW.v1.0.G046070, HL.SW.v1.0.G000381, HL.SW.v1.0.G014951, HL.SW.v1.0.G040870, HL.SW.v1.0.G024205, HL.SW.v1.0.G010636, HL.SW.v1.0.G039329, HL.SW.v1.0.G004756, HL.SW.v1.0.G033867, HL.SW.v1.0.G005729, HL.SW.v1.0.G011713, HL.SW.v1.0.G030616, HL.SW.v1.0.G028378,
HL.SW.v1.0.G013661, HL.SW.v1.0.G031558, HL.SW.v1.0.G007767, HL.SW.v1.0.G009163, HL.SW.v1.0.G030050, HL.SW.v1.0.G011312, HL.SW.v1.0.G010097, HL.SW.v1.0.G036412, HL.SW.v1.0.G010865, HL.SW.v1.0.G004426, HL.SW.v1.0.G042918, HL.SW.v1.0.G044193, HL.SW.v1.0.G029034, HL.SW.v1.0.G041430, HL.SW.v1.0.G008555, HL.SW.v1.0.G040548, HL.SW.v1.0.G035301, HL.SW.v1.0.G018131, HL.SW.v1.0.G033618, HL.SW.v1.0.G005890, HL.SW.v1.0.G035013, HL.SW.v1.0.G018171, HL.SW.v1.0.G001553, HL.SW.v1.0.G023076, HL.SW.v1.0.G000878,
HL.SW.v1.0.G012968, HL.SW.v1.0.G006728, HL.SW.v1.0.G025735, HL.SW.v1.0.G028583, HL.SW.v1.0.G034684, HL.SW.v1.0.G008619, HL.SW.v1.0.G036287, HL.SW.v1.0.G037187, HL.SW.v1.0.G027343, HL.SW.v1.0.G004370, HL.SW.v1.0.G019674, HL.SW.v1.0.G043144, HL.SW.v1.0.G018982, HL.SW.v1.0.G021818, HL.SW.v1.0.G021364, HL.SW.v1.0.G021451, HL.SW.v1.0.G024406, HL.SW.v1.0.G006631, HL.SW.v1.0.G043061, HL.SW.v1.0.G006714, HL.SW.v1.0.G002032, HL.SW.v1.0.G007009, HL.SW.v1.0.G043400, HL.SW.v1.0.G029345, HL.SW.v1.0.G045700,
HL.SW.v1.0.G034901, HL.SW.v1.0.G042776, HL.SW.v1.0.G033229, HL.SW.v1.0.G010445, HL.SW.v1.0.G026056, HL.SW.v1.0.G001458, HL.SW.v1.0.G008001, HL.SW.v1.0.G044219, HL.SW.v1.0.G005736, HL.SW.v1.0.G026825, HL.SW.v1.0.G039043, HL.SW.v1.0.G033143, HL.SW.v1.0.G020472, HL.SW.v1.0.G020067, HL.SW.v1.0.G025415, HL.SW.v1.0.G000786, HL.SW.v1.0.G035300, HL.SW.v1.0.G007929, HL.SW.v1.0.G045409, HL.SW.v1.0.G035318, HL.SW.v1.0.G022498, HL.SW.v1.0.G012959, HL.SW.v1.0.G023552, HL.SW.v1.0.G011428, HL.SW.v1.0.G043240,
HL.SW.v1.0.G035316, HL.SW.v1.0.G045094, HL.SW.v1.0.G043445, HL.SW.v1.0.G036832, HL.SW.v1.0.G000821, HL.SW.v1.0.G032550, HL.SW.v1.0.G029417, HL.SW.v1.0.G013592, HL.SW.v1.0.G019811, HL.SW.v1.0.G005714, HL.SW.v1.0.G004259, HL.SW.v1.0.G020751, HL.SW.v1.0.G046638, HL.SW.v1.0.G006287, HL.SW.v1.0.G017630, HL.SW.v1.0.G004953, HL.SW.v1.0.G022673, HL.SW.v1.0.G045879, HL.SW.v1.0.G025513, HL.SW.v1.0.G028326, HL.SW.v1.0.G008695, HL.SW.v1.0.G014115, HL.SW.v1.0.G009311, HL.SW.v1.0.G017368, HL.SW.v1.0.G035203,
HL.SW.v1.0.G004228, HL.SW.v1.0.G039680, HL.SW.v1.0.G023488, HL.SW.v1.0.G020474, HL.SW.v1.0.G016362, HL.SW.v1.0.G003734, HL.SW.v1.0.G045187, HL.SW.v1.0.G023188, HL.SW.v1.0.G020432, HL.SW.v1.0.G032331, HL.SW.v1.0.G026010, HL.SW.v1.0.G037882, HL.SW.v1.0.G016249, HL.SW.v1.0.G002471, HL.SW.v1.0.G031940, HL.SW.v1.0.G042037, HL.SW.v1.0.G001090, HL.SW.v1.0.G030333, HL.SW.v1.0.G045991, HL.SW.v1.0.G004740, HL.SW.v1.0.G035430, HL.SW.v1.0.G021602, HL.SW.v1.0.G029631, HL.SW.v1.0.G041568, HL.SW.v1.0.G008022,
HL.SW.v1.0.G045841, HL.SW.v1.0.G017719, HL.SW.v1.0.G025081, HL.SW.v1.0.G019677, HL.SW.v1.0.G022087, HL.SW.v1.0.G043119, HL.SW.v1.0.G046724, HL.SW.v1.0.G045681, HL.SW.v1.0.G005436, HL.SW.v1.0.G020622, HL.SW.v1.0.G035667, HL.SW.v1.0.G038759, HL.SW.v1.0.G009819, HL.SW.v1.0.G031144, HL.SW.v1.0.G043090, HL.SW.v1.0.G016918, HL.SW.v1.0.G030668, HL.SW.v1.0.G016011, HL.SW.v1.0.G020742, HL.SW.v1.0.G005978, HL.SW.v1.0.G035451, HL.SW.v1.0.G037885, HL.SW.v1.0.G005093, HL.SW.v1.0.G037133, HL.SW.v1.0.G028347,
HL.SW.v1.0.G014188, HL.SW.v1.0.G042669, HL.SW.v1.0.G035580, HL.SW.v1.0.G024349, HL.SW.v1.0.G007621, HL.SW.v1.0.G041620, HL.SW.v1.0.G026428, HL.SW.v1.0.G024084, HL.SW.v1.0.G044471, HL.SW.v1.0.G012337, HL.SW.v1.0.G032093, HL.SW.v1.0.G016102, HL.SW.v1.0.G041271, HL.SW.v1.0.G015545, HL.SW.v1.0.G026066, HL.SW.v1.0.G013334, HL.SW.v1.0.G032290, HL.SW.v1.0.G028491, HL.SW.v1.0.G015119, HL.SW.v1.0.G002163, HL.SW.v1.0.G030361, HL.SW.v1.0.G025669, HL.SW.v1.0.G040533, HL.SW.v1.0.G022351, HL.SW.v1.0.G031475,
HL.SW.v1.0.G007619, HL.SW.v1.0.G046405, HL.SW.v1.0.G033347, HL.SW.v1.0.G000420, HL.SW.v1.0.G026291, HL.SW.v1.0.G046148, HL.SW.v1.0.G012887, HL.SW.v1.0.G001797, HL.SW.v1.0.G020274, HL.SW.v1.0.G043940, HL.SW.v1.0.G001551, HL.SW.v1.0.G028044, HL.SW.v1.0.G026035, HL.SW.v1.0.G003974, HL.SW.v1.0.G027784, HL.SW.v1.0.G001346, HL.SW.v1.0.G021588, HL.SW.v1.0.G011688, HL.SW.v1.0.G039295, HL.SW.v1.0.G036265, HL.SW.v1.0.G008985, HL.SW.v1.0.G002662, HL.SW.v1.0.G042800, HL.SW.v1.0.G015790, HL.SW.v1.0.G030629,
HL.SW.v1.0.G044819, HL.SW.v1.0.G037887, HL.SW.v1.0.G013602, HL.SW.v1.0.G012118, HL.SW.v1.0.G033278, HL.SW.v1.0.G021984, HL.SW.v1.0.G000685, HL.SW.v1.0.G033832, HL.SW.v1.0.G009026, HL.SW.v1.0.G017965, HL.SW.v1.0.G037030, HL.SW.v1.0.G012616, HL.SW.v1.0.G034287, HL.SW.v1.0.G006134, HL.SW.v1.0.G002097, HL.SW.v1.0.G031214, HL.SW.v1.0.G039824, HL.SW.v1.0.G042591, HL.SW.v1.0.G035071, HL.SW.v1.0.G007432, HL.SW.v1.0.G028218, HL.SW.v1.0.G034016, HL.SW.v1.0.G025180

Regulon: HL.SW.v1.0.G006864 targets
